L-isoleucine biosynthesis in Pedobacter psychroterrae

Class: Amino-acid biosynthesis. Proteins placed by automatic annotation (unreviewed entries).

Sub-pathway: 2-oxobutanoate from L-threonine
Step 1 of 1: threonine ammonia-lyase (EC 4.3.1.19). Genes: ilvA (EZ437_21160, A0A4R0N969)
  L-threonine = 2-oxobutanoate + NH4(+) [RHEA:22108]

Sub-pathway: L-isoleucine from 2-oxobutanoate
Step 1 of 4: acetolactate synthase (EC 2.2.1.6). Genes: ilvB (EZ437_21205, A0A4R0N983), ilvN (EZ437_21200, A0A4R0NAV4)
  2 pyruvate + H(+) = (2S)-2-acetolactate + CO2 [RHEA:25249]
Step 2 of 4: ketol-acid reductoisomerase (NADP(+)) (EC 1.1.1.86); ketol-acid reductoisomerase [NAD(P)(+)] (EC 1.1.1.383). Genes: ilvC (EZ437_21195, A0A4V2MK47)
  (2R)-2,3-dihydroxy-3-methylbutanoate + NADP(+) = (2S)-2-acetolactate + NADPH + H(+) [RHEA:22068]
  (2R,3R)-2,3-dihydroxy-3-methylpentanoate + NADP(+) = (S)-2-ethyl-2-hydroxy-3-oxobutanoate + NADPH + H(+) [RHEA:13493]
Step 3 of 4: dihydroxy-acid dehydratase (EC 4.2.1.9). Genes: ilvD (EZ437_21210, A0A4R0N978), ilvD (EZ437_12685, A0A4R0NMW9)
  (2R)-2,3-dihydroxy-3-methylbutanoate = 3-methyl-2-oxobutanoate + H2O [RHEA:24809]
  (2R,3R)-2,3-dihydroxy-3-methylpentanoate = (S)-3-methyl-2-oxopentanoate + H2O [RHEA:27694]
Step 4 of 4: branched-chain-amino-acid transaminase (EC 2.6.1.42). Genes: ilvE (EZ437_21215, A0A4R0N9C7)
  L-isoleucine + 2-oxoglutarate = (S)-3-methyl-2-oxopentanoate + L-glutamate [RHEA:24801]
  L-valine + 2-oxoglutarate = 3-methyl-2-oxobutanoate + L-glutamate [RHEA:24813]
  L-leucine + 2-oxoglutarate = 4-methyl-2-oxopentanoate + L-glutamate [RHEA:18321]
Step 4 of 4: branched-chain-amino-acid transaminase (EC 2.6.1.42). Genes: EZ437_05170 (A0A4R0NTT2)
  L-valine + 2-oxoglutarate = 3-methyl-2-oxobutanoate + L-glutamate [RHEA:24813]
  L-leucine + 2-oxoglutarate = 4-methyl-2-oxopentanoate + L-glutamate [RHEA:18321]
  L-isoleucine + 2-oxoglutarate = (S)-3-methyl-2-oxopentanoate + L-glutamate [RHEA:24801]
